Thiamine metabolism - Trichoderma reesei RUT C-30
KEGG pathway trr00730
Organism: Trichoderma reesei RUT C-30 (Eukaryotes > Fungi > Ascomycetes > Sordariomycetes)
Derived from the reference map by orthology, which does not show that the pathway is active here.
Class: Metabolism > Metabolism of cofactors and vitamins

[Thiamine biosynthesis, pyridoxal-5P => TMP/thiamine/TPP (module M00898, complete in this genome)]
1. Glycine + NAD+ => ADP-5-ethyl-4-methylthiazole-2-carboxylate. NAD+ + Glycine + [Protein]-L-cysteine <=> ADP-5-ethyl-4-methylthiazole-2-carboxylate + Nicotinamide + [Protein]-dehydroalanine + 3 H2O (R10685, EC 2.4.2.60). Catalysed by cysteine-dependent adenosine diphosphate thiazole synthase: M419DRAFT_89757.
2. ADP-5-ethyl-4-methylthiazole-2-carboxylate => 2-(2-Carboxy-4-methylthiazol-5-yl)ethyl phosphate. Reaction R10711. No gene is listed for this step.
3. New starting compound: Pyridoxal phosphate => 4-Amino-2-methyl-5-(phosphooxymethyl)pyrimidine. Pyridoxal phosphate + L-Histidine <=> 4-Amino-2-methyl-5-(phosphooxymethyl)pyrimidine (R10686). Catalysed by pyrimidine precursor biosynthesis enzyme: M419DRAFT_123057.
4. 4-Amino-2-methyl-5-(phosphooxymethyl)pyrimidine => 4-Amino-5-hydroxymethyl-2-methylpyrimidine diphosphate. ATP + 4-Amino-2-methyl-5-(phosphooxymethyl)pyrimidine <=> ADP + 4-Amino-5-hydroxymethyl-2-methylpyrimidine diphosphate (R04509, EC 2.7.4.7). Catalysed by hydroxymethylpyrimidine/phosphomethylpyrimidine kinase / thiaminase: M419DRAFT_74942.
5. 4-Amino-5-hydroxymethyl-2-methylpyrimidine diphosphate + 2-(2-Carboxy-4-methylthiazol-5-yl)ethyl phosphate => Thiamin monophosphate. 4-Amino-5-hydroxymethyl-2-methylpyrimidine diphosphate + 2-(2-Carboxy-4-methylthiazol-5-yl)ethyl phosphate <=> Thiamin monophosphate + Diphosphate + CO2 (R10712, EC 2.5.1.3). Catalysed by thiamine-phosphate diphosphorylase / hydroxyethylthiazole kinase: M419DRAFT_5893.
6. Thiamin monophosphate => Thiamine. Thiamin monophosphate + H2O <=> Thiamine + Orthophosphate (R02135, EC 3.1.3.1, 3.1.3.100, 3.1.3.2). Catalysed by alkaline phosphatase: M419DRAFT_128306; acid phosphatase: M419DRAFT_101519; low molecular weight phosphotyrosine protein phosphatase: M419DRAFT_39703; thiamine phosphate phosphatase / amino-HMP aminohydrolase: M419DRAFT_137950.
7. Thiamine => Thiamin diphosphate. ATP + Thiamine <=> AMP + Thiamin diphosphate (R00619, EC 2.7.6.2). Catalysed by thiamine pyrophosphokinase: M419DRAFT_92328.

[Further reactions]
5-(2-Hydroxyethyl)-4-methylthiazole => 4-Methyl-5-(2-phosphooxyethyl)thiazole. ATP + 5-(2-Hydroxyethyl)-4-methylthiazole <=> ADP + 4-Methyl-5-(2-phosphooxyethyl)thiazole (R04448, EC 2.7.1.50). Catalysed by thiamine-phosphate diphosphorylase / hydroxyethylthiazole kinase: M419DRAFT_5893.
4-Amino-5-hydroxymethyl-2-methylpyrimidine => 4-Amino-2-methyl-5-(phosphooxymethyl)pyrimidine. ATP + 4-Amino-5-hydroxymethyl-2-methylpyrimidine <=> ADP + 4-Amino-2-methyl-5-(phosphooxymethyl)pyrimidine (R03471, EC 2.7.1.49). Catalysed by hydroxymethylpyrimidine/phosphomethylpyrimidine kinase / thiaminase: M419DRAFT_74942.
4-Amino-5-hydroxymethyl-2-methylpyrimidine diphosphate + 4-Methyl-5-(2-phosphooxyethyl)thiazole => Thiamin monophosphate. 4-Amino-5-hydroxymethyl-2-methylpyrimidine diphosphate + 4-Methyl-5-(2-phosphooxyethyl)thiazole <=> Diphosphate + Thiamin monophosphate (R03223, EC 2.5.1.3). Catalysed by thiamine-phosphate diphosphorylase / hydroxyethylthiazole kinase: M419DRAFT_5893.
Thiamin triphosphate => Thiamin diphosphate. Thiamin triphosphate + H2O <=> Thiamin diphosphate + Orthophosphate (R00618, EC 3.6.1.28). Catalysed by thiamine-triphosphatase: M419DRAFT_82308.
Thiamin diphosphate => Thiamin triphosphate. Thiamin diphosphate + ADP <=> Thiamin triphosphate + AMP (R11319, EC 2.7.4.3). Catalysed by adenylate kinase: M419DRAFT_99126.
Thiamine => 4-Amino-5-hydroxymethyl-2-methylpyrimidine + 5-(2-Hydroxyethyl)-4-methylthiazole. Thiamine + H2O <=> 4-Amino-5-hydroxymethyl-2-methylpyrimidine + 5-(2-Hydroxyethyl)-4-methylthiazole + H+ (R02133, EC 3.5.99.2). Catalysed by hydroxymethylpyrimidine/phosphomethylpyrimidine kinase / thiaminase: M419DRAFT_74942.
4-Amino-5-aminomethyl-2-methylpyrimidine => 4-Amino-5-hydroxymethyl-2-methylpyrimidine. 4-Amino-5-aminomethyl-2-methylpyrimidine + H2O <=> 4-Amino-5-hydroxymethyl-2-methylpyrimidine + Ammonia (R09993, EC 3.5.99.2, 3.5.99.-). Catalysed by hydroxymethylpyrimidine/phosphomethylpyrimidine kinase / thiaminase: M419DRAFT_74942; thiamine phosphate phosphatase / amino-HMP aminohydrolase: M419DRAFT_137950.
[Enzyme]-cysteine + L-Cysteine => [Enzyme]-S-sulfanylcysteine. [Enzyme]-cysteine + L-Cysteine <=> [Enzyme]-S-sulfanylcysteine + L-Alanine (R07460, EC 2.8.1.7). Catalysed by cysteine desulfurase: M419DRAFT_99382.

[Modules complete in this genome]
Thiamine biosynthesis, pyridoxal-5P => TMP/thiamine/TPP (M00898)
